# Ribosome - Methylomonas paludis
KEGG pathway mpad03010
Organism: Methylomonas paludis (Prokaryotes > Bacteria > other Gammaproteobacteria > Methylomonas)
The steps and any description are KEGG's general ones. This genome's genes are matched to them by orthology.
Class: Genetic Information Processing > Translation

Genes:
  KEF85_00285: 16S ribosomal RNA [K01977]
  KEF85_02910: 16S ribosomal RNA [K01977]
  KEF85_04665: 16S ribosomal RNA [K01977]
  KEF85_02925: 23S ribosomal RNA [K01980]
  KEF85_04680: 23S ribosomal RNA [K01980]
  rrf (KEF85_00305): 5S ribosomal RNA [K01985]
  rrf (KEF85_02930): 5S ribosomal RNA [K01985]
  rrf (KEF85_04685): 5S ribosomal RNA [K01985]
  rpsA (KEF85_08660): 30S ribosomal protein S1 [K02945]
  rpsB (KEF85_04550): 30S ribosomal protein S2 [K02967]
  rpsC (KEF85_13130): 30S ribosomal protein S3 [K02982]
  rpsD (KEF85_13040): 30S ribosomal protein S4 [K02986]
  rpsE (KEF85_13075): 30S ribosomal protein S5 [K02988]
  rpsF (KEF85_07055): 30S ribosomal protein S6 [K02990]
  rpsG (KEF85_13180): 30S ribosomal protein S7 [K02992]
  rpsH (KEF85_13090): 30S ribosomal protein S8 [K02994]
  rpsI (KEF85_14610): 30S ribosomal protein S9 [K02996]
  rpsJ (KEF85_13165): 30S ribosomal protein S10 [K02946]
  rpsK (KEF85_13045): 30S ribosomal protein S11 [K02948]
  rpsL (KEF85_13185): 30S ribosomal protein S12 [K02950]
  rpsM (KEF85_13050): 30S ribosomal protein S13 [K02952]
  rpsN (KEF85_13095): 30S ribosomal protein S14 [K02954]
  rpsO (KEF85_07295): 30S ribosomal protein S15 [K02956]
  rpsP (KEF85_14475): 30S ribosomal protein S16 [K02959]
  rpsQ (KEF85_13115): 30S ribosomal protein S17 [K02961]
  rpsR (KEF85_07060): 30S ribosomal protein S18 [K02963]
  rpsS (KEF85_13140): 30S ribosomal protein S19 [K02965]
  rpsT (KEF85_00805): 30S ribosomal protein S20 [K02968]
  rpsU (KEF85_14075): 30S ribosomal protein S21 [K02970]
  rplA (KEF85_13210): 50S ribosomal protein L1 [K02863]
  rplB (KEF85_13145): 50S ribosomal protein L2 [K02886]
  rplC (KEF85_13160): 50S ribosomal protein L3 [K02906]
  rplD (KEF85_13155): 50S ribosomal protein L4 [K02926]
  rplE (KEF85_13100): 50S ribosomal protein L5 [K02931]
  rplF (KEF85_13085): 50S ribosomal protein L6 [K02933]
  rplI (KEF85_07070): 50S ribosomal protein L9 [K02939]
  rplJ (KEF85_13205): 50S ribosomal protein L10 [K02864]
  rplK (KEF85_13215): 50S ribosomal protein L11 [K02867]
  rplL (KEF85_13200): 50S ribosomal protein L7/L12 [K02935]
  rplM (KEF85_14605): 50S ribosomal protein L13 [K02871]
  rplN (KEF85_13110): 50S ribosomal protein L14 [K02874]
  rplO (KEF85_13065): 50S ribosomal protein L15 [K02876]
  rplP (KEF85_13125): 50S ribosomal protein L16 [K02878]
  rplQ (KEF85_13030): 50S ribosomal protein L17 [K02879]
  rplR (KEF85_13080): 50S ribosomal protein L18 [K02881]
  rplS (KEF85_14460): 50S ribosomal protein L19 [K02884]
  rplT (KEF85_11080): 50S ribosomal protein L20 [K02887]
  rplU (KEF85_12675): 50S ribosomal protein L21 [K02888]
  rplV (KEF85_13135): 50S ribosomal protein L22 [K02890]
  rplW (KEF85_13150): 50S ribosomal protein L23 [K02892]
  rplX (KEF85_13105): 50S ribosomal protein L24 [K02895]
  KEF85_13260: 50S ribosomal protein L25/general stress protein Ctc [K02897]
  rpmA (KEF85_12680): 50S ribosomal protein L27 [K02899]
  rpmB (KEF85_13470): 50S ribosomal protein L28 [K02902]
  rpmC (KEF85_13120): 50S ribosomal protein L29 [K02904]
  rpmD (KEF85_13070): 50S ribosomal protein L30 [K02907]
  rpmE (KEF85_00255): 50S ribosomal protein L31 [K02909]
  rpmF (KEF85_12950): 50S ribosomal protein L32 [K02911]
  rpmG (KEF85_13465): 50S ribosomal protein L33 [K02913]
  rpmH (KEF85_01485): 50S ribosomal protein L34 [K02914]
  rpmI (KEF85_11085): 50S ribosomal protein L35 [K02916]
  rpmJ (KEF85_13055): 50S ribosomal protein L36 [K02919]
